# Propanoate metabolism - Demequina sediminis
KEGG pathway dss00640
Organism: Demequina sediminis (Prokaryotes > Bacteria > Actinomycetota > Demequina)
Projected from a reference pathway through KEGG orthologs, so not all of it need apply to this organism.
Only part of this genome's gene assignments is listed here.
Class: Metabolism > Carbohydrate metabolism

Reactions
- (Z)-But-2-ene-1,2,3-tricarboxylate <=> (2S,3R)-3-Hydroxybutane-1,2,3-tricarboxylate. (2S,3R)-3-Hydroxybutane-1,2,3-tricarboxylate <=> (Z)-But-2-ene-1,2,3-tricarboxylate + H2O (R04425, EC 4.2.1.99). Catalysed by aconitate hydratase A / 2-methylisocitrate dehydratase: acnA (GCM25873_06790).
- Propanoyl-CoA <=> Propionyladenylate. Propionyladenylate + CoA <=> AMP + Propanoyl-CoA (R00926, EC 6.2.1.1). Catalysed by acetyl-CoA synthetase: acsA (GCM25873_18870).
- Propionyladenylate <=> Propanoate. ATP + Propanoate <=> Diphosphate + Propionyladenylate (R01354, EC 6.2.1.1). Catalysed by acetyl-CoA synthetase: acsA.
- 2-Oxobutanoate <=> Propanoyl-CoA. 2-Oxobutanoate + CoA <=> Propanoyl-CoA + Formate (R06987, EC 2.3.1.54). Catalysed by formate C-acetyltransferase: GCM25873_15360.
- Thiamin diphosphate + 2-Oxobutanoate => 2-(alpha-Hydroxypropyl)thiamine diphosphate. 2-Oxobutanoate + Thiamin diphosphate <=> 2-(alpha-Hydroxypropyl)thiamine diphosphate + CO2 (R10996, EC 1.2.4.4). Catalysed by 2-oxoisovalerate dehydrogenase E1 component subunit beta: GCM25873_22580.
- 2-(alpha-Hydroxypropyl)thiamine diphosphate + Enzyme N6-(lipoyl)lysine <=> Enzyme N6-(S-propyldihydrolipoyl)lysine + Thiamin diphosphate (R10997, EC 1.2.4.4). Catalysed by 2-oxoisovalerate dehydrogenase E1 component subunit beta: GCM25873_22580.
- Enzyme N6-(dihydrolipoyl)lysine => Enzyme N6-(lipoyl)lysine. Enzyme N6-(dihydrolipoyl)lysine + NAD+ <=> Enzyme N6-(lipoyl)lysine + NADH + H+ (R07618, EC 1.8.1.4). Catalysed by dihydrolipoyl dehydrogenase: pdhD (GCM25873_05910).
- Propanoate <=> Propanoyl phosphate. ATP + Propanoate <=> ADP + Propanoyl phosphate (R01353, EC 2.7.2.1). Catalysed by acetate kinase: ackA (GCM25873_26950).
- beta-Alanine <=> 3-Oxopropanoate. beta-Alanine + 2-Oxoglutarate <=> 3-Oxopropanoate + L-Glutamate (R00908, EC 2.6.1.19). Catalysed by 4-aminobutyrate aminotransferase / (S)-3-amino-2-methylpropionate transaminase / 5-aminovalerate transaminase: gabT (GCM25873_15280).
- Succinate <=> Succinyl-CoA. ATP + Succinate + CoA <=> ADP + Orthophosphate + Succinyl-CoA (R00405, EC 6.2.1.5). Catalysed by succinyl-CoA synthetase beta subunit: sucC (GCM25873_27160).
- 2-Hydroxybutanoic acid <=> 2-Oxobutanoate. 2-Hydroxybutanoic acid + NAD+ <=> 2-Oxobutanoate + NADH + H+ (R01000, EC 1.1.1.27). Catalysed by L-lactate dehydrogenase: ldh (GCM25873_27140).
- Glycerone phosphate => Methylglyoxal. Glycerone phosphate <=> Methylglyoxal + Orthophosphate (R01016, EC 4.2.3.3). Catalysed by methylglyoxal synthase: mgsA (GCM25873_09630).
